Vitamin B6 metabolism in Morganella morganii FDAARGOS 172
Subsystem of AGORA2 Morganella morganii FDAARGOS 172, a genome-scale metabolic model of Morganella morganii FDAARGOS 172, version 2.01. It holds 13 reactions and 9 genes.
Reactions are grouped by the subsystem they have in other AGORA2 strains.

1. Erythrose 4-phosphate dehydrogenase (E4PD), EC 1.2.1.72
   D-Erythrose 4-phosphate + Water + Nicotinamide adenine dinucleotide <=> 4-Phospho-D-erythronate + 2 proton + Nicotinamide adenine dinucleotide - reduced  (cytoplasm)
   Genes: Morganella_morganii_FDAARGOS_172__.RAST.CDS.1513 or Morganella_morganii_FDAARGOS_172__.RAST.CDS.202

2. Erythronate 4-phosphate (4per) dehydrogenase (PERD), EC 1.1.1.290
   4-Phospho-D-erythronate + Nicotinamide adenine dinucleotide <=> proton + Nicotinamide adenine dinucleotide - reduced + 2-Oxo-3-hydroxy-4-phosphobutanoate  (cytoplasm)
   Genes: Morganella_morganii_FDAARGOS_172__.RAST.CDS.1832

3. O-Phospho-4-hydroxy-L-threonine:2-oxoglutarate aminotransferase (OHPBAT), EC 2.6.1.52
   L-glutamate + 2-Oxo-3-hydroxy-4-phosphobutanoate <=> 2-Oxoglutarate + O-Phospho-4-hydroxy-L-threonine  (cytoplasm)
   Genes: Morganella_morganii_FDAARGOS_172__.RAST.CDS.588

4. 4-Hydroxy-L-threonine synthase (4HTHRS), EC 4.2.3.1
   Water + O-Phospho-4-hydroxy-L-threonine => 4-Hydroxy-L-threonine + hydrogenphosphate  (cytoplasm)
   Genes: Morganella_morganii_FDAARGOS_172__.RAST.CDS.3746

5. NAD-dependent threonine 4-phosphate dehydrogenase (PHTHRDH), EC 1.1.1.262
   Nicotinamide adenine dinucleotide + O-Phospho-4-hydroxy-L-threonine <=> 2-Amino-3-oxo-4-phosphonooxybutyrate + proton + Nicotinamide adenine dinucleotide - reduced  (cytoplasm)
   Genes: Morganella_morganii_FDAARGOS_172__.RAST.CDS.3802

6. pyridoxine 5-phosphate synthase (PDX5PSYN), EC 2.6.99.2
   3-Amino-2-oxopropyl phosphate + 1-deoxy-D-xylulose 5-phosphate => 2 Water + proton + Pyridoxine 5-phosphate + hydrogenphosphate  (cytoplasm)
   Genes: Morganella_morganii_FDAARGOS_172__.RAST.CDS.736

7. Pyridoxine 5-Phosphate Oxidase (PDX5PO), EC 1.4.3.5
   O2 + Pyridoxine 5-phosphate => Hydrogen peroxide + Pyridoxal 5-phosphate  (cytoplasm)
   Genes: Morganella_morganii_FDAARGOS_172__.RAST.CDS.1561

8. pyridoxine 5-phosphate oxidase (anaerboic (PDX5PO2), EC 1.4.3.5
   Nicotinamide adenine dinucleotide + Pyridoxine 5-phosphate => proton + Nicotinamide adenine dinucleotide - reduced + Pyridoxal 5-phosphate  (cytoplasm)

9. Pyridoxine biosynthesis glutamine amidotransferase (PLPS), EC 2.4.2.-
   Glyceraldehyde 3-phosphate + L-glutamine + D-ribulose 5-phosphate(2-) => L-glutamate + 3 Water + proton + hydrogenphosphate + Pyridoxal 5-phosphate  (cytoplasm)

10. Pyridoxamine Kinase (PYDAMK), EC 2.7.1.35
   ATP + Pyridoxamine => ADP + proton + Pyridoxamine 5-phosphate  (cytoplasm)
   Genes: Morganella_morganii_FDAARGOS_172__.RAST.CDS.1559

11. Pyridoxamine 5-Phosphate Oxidase (PYAM5POr), EC 1.4.3.5
   Water + O2 + Pyridoxamine 5-phosphate => Hydrogen peroxide + Ammonium + Pyridoxal 5-phosphate  (cytoplasm)
   Genes: Morganella_morganii_FDAARGOS_172__.RAST.CDS.1561

12. Pyridoxal Kinase (PYDXK), EC 2.7.1.35
   ATP + Pyridoxal => ADP + proton + Pyridoxal 5-phosphate  (cytoplasm)
   Genes: Morganella_morganii_FDAARGOS_172__.RAST.CDS.1559

13. Pyridoxine Kinase (PYDXNK), EC 2.7.1.35
   ATP + Pyridoxine => ADP + proton + Pyridoxine 5-phosphate  (cytoplasm)
   Genes: Morganella_morganii_FDAARGOS_172__.RAST.CDS.1559